Christiangramia sp. OXR-203

Carbohydrate-active enzymes of this genome, by CAZy family (locus or protein name [GenBank protein]).
Taxonomy ID: 3100176
Lineage: cellular organisms; Bacteria; Pseudomonadati; FCB group; Bacteroidota/Chlorobiota group; Bacteroidota; Flavobacteriia; Flavobacteriales; Flavobacteriaceae; Christiangramia; unclassified Christiangramia
Glycoside Hydrolases (GH) in 30 proteins; GlycosylTransferases (GT) in 70 proteins; Carbohydrate Esterases (CE) in 4 proteins; Carbohydrate-Binding Modules (CBM) in 9 proteins

GH3
  T8I65_11470 [WPY97794.1]
  T8I65_15435 (BglX) [WPY98555.1]
  T8I65_12830 (BglX) [WPY98053.1]
  T8I65_07995 [WPY97117.1]
GH13
  T8I65_05240 [WPY99611.1]
  T8I65_05200 [WPY99603.1]
  T8I65_05245 [WPY99612.1]
GH15
  T8I65_10110 [WPY97529.1]
GH16
  T8I65_15430 [WPY98554.1]
GH23
  T8I65_09985 [WPY97504.1]
GH23+CBM50+CBM50
  T8I65_00690 [WPY98745.1]
GH31
  T8I65_02075 [WPY99014.1]
GH32
  T8I65_14635 [WPY98401.1]
  T8I65_00475 [WPY98704.1]
  T8I65_00445 [WPY98698.1]
  T8I65_00470 [WPY98703.1]
GH37
  T8I65_11385 (TreA) [WPY97777.1]
GH43+CBMnc
  T8I65_12835 [WPY98054.1]
GH65
  T8I65_05235 [WPY99610.1]
GH73+CBM50
  T8I65_13385 [WPY98158.1]
GH97
  T8I65_15520 [WPY98571.1]
GH113
  T8I65_14760 [WPY98425.1]
GH144
  T8I65_12845 [WPY98056.1]
  T8I65_12850 [WPY98057.1]
GH146
  T8I65_12855 [WPY98058.1]
GH147
  T8I65_05190 [WPY99601.1]
GH171
  T8I65_04040 [WPY99382.1]
GT2
  T8I65_06225 [WPY99805.1]
  T8I65_04605 [WPY99488.1]
  T8I65_05715 [WPY99705.1]
  T8I65_06240 [WPY99808.1]
  T8I65_05720 [WPY99706.1]
  T8I65_04440 [WPY99455.1]
  T8I65_12110 [WPY97913.1]
  T8I65_12105 [WPY97912.1]
  T8I65_13855 [WPY98251.1]
  T8I65_12075 [WPY97906.1]
  T8I65_11645 [WPY97827.1]
  T8I65_14740 [WPY98421.1]
  T8I65_12010 [WPY97893.1]
  T8I65_10975 [WPY97698.1]
  T8I65_11000 [WPY97702.1]
  T8I65_09185 [WPY97349.1]
  T8I65_14255 [WPY98327.1]
  T8I65_13850 [WPY98250.1]
  T8I65_12005 [WPY97892.1]
  T8I65_14095 [WPY98297.1]
  T8I65_11495 [WPY97799.1]
  T8I65_10025 [WPY97512.1]
  T8I65_12045 [WPY97900.1]
  T8I65_12070 (fragment) [WPY97905.1]
  T8I65_12095 [WPY97910.1]
  T8I65_07895 [WPY97098.1]
  T8I65_14745 [WPY98422.1]
  T8I65_00735 [WPY98754.1]
  T8I65_12060 [WPY97903.1]
  T8I65_14765 [WPY98426.1]
  T8I65_14620 [WPY98398.1]
  T8I65_12080 [WPY97907.1]
  T8I65_02520 [WPY99094.1]
GT4
  T8I65_05860 [WPY99734.1]
  T8I65_07220 [WPY99994.1]
  T8I65_04600 [WPY99487.1]
  T8I65_05835 [WPY99729.1]
  T8I65_05825 [WPY99727.1]
  T8I65_06230 [WPY99806.1]
  T8I65_05830 [WPY99728.1]
  T8I65_04595 [WPY99486.1]
  T8I65_12015 [WPY97894.1]
  T8I65_13860 [WPY98252.1]
  T8I65_11975 [WPY97886.1]
  T8I65_11980 [WPY97887.1]
  T8I65_08000 (BshA) [WPY97118.1]
  T8I65_12100 [WPY97911.1]
  T8I65_11995 [WPY97890.1]
  T8I65_11990 [WPY97889.1]
  T8I65_12020 [WPY97895.1]
GT5
  T8I65_02860 [WPY99162.1]
  T8I65_15075 (fragment) [WPY98487.1]
GT9
  T8I65_04620 [WPY99491.1]
  T8I65_00765 [WPY98760.1]
GT14
  T8I65_12090 [WPY97909.1]
GT19
  T8I65_02210 (LpxB) [WPY99040.1]
GT20
  T8I65_10115 [WPY97530.1]
GT28
  T8I65_03045 (MurG) [WPY99198.1]
GT30
  T8I65_13280 [WPY98140.1]
GT51
  T8I65_00940 [WPY98795.1]
  T8I65_00235 (MtgA) [WPY98657.1]
  T8I65_08415 [WPY97200.1]
GT119
  T8I65_03040 [WPY99197.1]
  T8I65_02230 (RodA) [WPY99044.1]
GTnc
  T8I65_05760 (PseG) [WPY99714.1]
  T8I65_03350 [WPY99257.1]
  T8I65_14040 [WPY98286.1]
  T8I65_11065 [WPY97715.1]
  T8I65_12050 [WPY97901.1]
  T8I65_08340 [WPY97185.1]
CE4
  T8I65_13940 [WPY98267.1]
  T8I65_07880 [WPY97095.1]
CE11
  T8I65_07300 [WPZ00010.1]
CE14
  T8I65_11360 (Bshb1) [WPY97772.1]
CBM48+GH13
  T8I65_11475 [WPY97795.1]
CBM50
  T8I65_15575 (LysM) [WPY98581.1]
CBM50+CBM50+CBM50+CBM50
  T8I65_04875 [WPY99538.1]
CBM102
  T8I65_15445 [WPY98557.1]
CBM103+GH16
  T8I65_15440 [WPY98556.1]
CBMnc+GH13
  T8I65_02080 (GlgB) [WPY99015.1]